Pathway: Glycosaminoglycan biosynthesis - heparan sulfate / heparin - Manduca sexta (tobacco hornworm)
KEGG pathway msex00534
Organism: Manduca sexta (tobacco hornworm) (Eukaryotes > Animals > Insects > Lepidoptera)
Genes are placed on KEGG's reference pathway by orthology. The organism may not use every step.
Class: Metabolism > Glycan biosynthesis and metabolism

Glycosaminoglycan biosynthesis, linkage tetrasaccharide (module M00057, complete in this genome):
Step 1: [Protein]-L-serine => (Xyl)1 (Ser)1. UDP-D-xylose + [Protein]-L-serine <=> UDP + G00154 (R05925, EC 2.4.2.26). Catalysed by protein xylosyltransferase: oxt (115451851).
Step 2: (Xyl)1 (Ser)1 => (Gal)1 (Xyl)1 (Ser)1. UDP-D-galactose + G00154 <=> UDP + G00155 (R05926, EC 2.4.1.133). Catalysed by xylosylprotein 4-beta-galactosyltransferase: 115447086.
Step 3: (Gal)1 (Xyl)1 (Ser)1 => (Gal)2 (Xyl)1 (Ser)1. UDP-D-galactose + G00155 <=> UDP + G00156 (R05927, EC 2.4.1.134). Catalysed by galactosylxylosylprotein 3-beta-galactosyltransferase: beta3GalTII (115449198).
Step 4: (Gal)2 (Xyl)1 (Ser)1 => (Gal)2 (GlcA)1 (Xyl)1 (Ser)1. UDP-D-glucuronate + G00156 <=> UDP + G00157 (R05928, EC 2.4.1.135). Catalysed by galactosylgalactosylxylosylprotein 3-beta-glucuronosyltransferase 3: 119191930, 115452661.

Glycosaminoglycan biosynthesis, heparan sulfate backbone (module M00059, complete in this genome):
Step 1: (Gal)2 (GlcA)1 (Xyl)1 (Ser)1 => (Gal)2 (GlcA)1 (GlcNAc)1 (Xyl)1 (Ser)1. UDP-N-acetyl-D-glucosamine + G00157 <=> UDP + G00162 (R05930, EC 2.4.1.223). Catalysed by alpha-1,4-N-acetylglucosaminyltransferase EXTL3: botv (115450427).
Step 2: (Gal)2 (GlcA)1 (GlcNAc)1 (Xyl)1 (Ser)1 => (Gal)2 (GlcA)2 (GlcNAc)1 (Xyl)1 (Ser)1. UDP-D-glucuronate + G00162 <=> UDP + G00163 (R05935, EC 2.4.1.225). Catalysed by glucuronyl/N-acetylglucosaminyl transferase EXT1: 115448364; glucuronyl/N-acetylglucosaminyl transferase EXT2: sotv (115440710).
Step 3: (Gal)2 (GlcA)2 (GlcNAc)1 (Xyl)1 (Ser)1 => (Gal)2 (GlcA)2 (GlcNAc)2 (Xyl)1 (Ser)1. UDP-N-acetyl-D-glucosamine + G00163 <=> UDP + G00164 (R05936, EC 2.4.1.224). Catalysed by alpha-1,4-N-acetylglucosaminyltransferase EXTL3: botv.

Further reactions:
* G00164 + UDP-D-glucuronate <=> G00165 + UDP (R10138, EC 2.4.1.225). Catalysed by glucuronyl/N-acetylglucosaminyl transferase EXT1: 115448364; glucuronyl/N-acetylglucosaminyl transferase EXT2: sotv.
* G00165 + UDP-N-acetyl-D-glucosamine <=> G13062 + UDP (R10139, EC 2.4.1.224). Catalysed by glucuronyl/N-acetylglucosaminyl transferase EXT1: 115448364; glucuronyl/N-acetylglucosaminyl transferase EXT2: sotv.

Other genes on the map:
* sfl (115451008): bifunctional heparan sulfate N-deacetylase/N-sulfotransferase [K02577; EC 3.5.1.-, 2.8.2.8]
* Hsepi (115451466): D-glucuronyl C5-epimerase isoform X1 [K01793; EC 5.1.3.17]
* Hs2st (115445974): heparin sulfate O-sulfotransferase [K02513; EC 2.8.2.-]
* Hs6st (115445525): heparan-sulfate 6-O-sulfotransferase 2 [K02514; EC 2.8.2.-]
* Hs3st-B (115454895): heparan sulfate glucosamine 3-O-sulfotransferase 3B1 [K07809; EC 2.8.2.30]
* Hs3st-A (115454541): heparan sulfate glucosamine 3-O-sulfotransferase 5 [K08104; EC 2.8.2.23]

Modules complete in this genome:
* Glycosaminoglycan biosynthesis, linkage tetrasaccharide (M00057)
* Glycosaminoglycan biosynthesis, heparan sulfate backbone (M00059)
